Organism: Rhodnius prolixus. Proteins placed by automatic annotation (unreviewed entries).

Other members. Genes: R4FKN9, R4FKV2, R4FLF6, R4G4W1, R4G564, RPRC001460 (T1HBP8), RPRC002703 (T1HF81), RPRC003392 (T1HH69), RPRC004797 (T1HL73), RPRC005675 (T1HNQ1), RPRC007072 (T1HSQ2), RPRC010237 (T1I1R7), RPRC011776 (T1I657), RPRC012866 (T1I994), RPRC013885 (T1IC65)

Pathway: glycosylphosphatidylinositol-anchor biosynthesis (glycolipid biosynthesis) in Rhodnius prolixus.
